Pathway: Ribosome - Corynebacterium qintianiae
KEGG pathway cqn03010
Organism: Corynebacterium qintianiae (Prokaryotes > Bacteria > Actinomycetota > Corynebacterium)
Projected from a reference pathway through KEGG orthologs, so not all of it need apply to this organism.
Class: Genetic Information Processing > Translation

Genes
* rpsA (G7Y29_04945): 30S ribosomal protein S1 [K02945]
* rpsB (G7Y29_06840): 30S ribosomal protein S2 [K02967]
* rpsC (G7Y29_01605): 30S ribosomal protein S3 [K02982]
* rpsD (G7Y29_01755): 30S ribosomal protein S4 [K02986]
* rpsE (G7Y29_01700): 30S ribosomal protein S5 [K02988]
* rpsF (G7Y29_10325): 30S ribosomal protein S6 [K02990]
* rpsG (G7Y29_01520): 30S ribosomal protein S7 [K02992]
* rpsH (G7Y29_01685): 30S ribosomal protein S8 [K02994]
* rpsI (G7Y29_01830): 30S ribosomal protein S9 [K02996]
* rpsJ (G7Y29_01570): 30S ribosomal protein S10 [K02946]
* rpsK (G7Y29_01750): 30S ribosomal protein S11 [K02948]
* G7Y29_01515: 30S ribosomal protein S12 [K02950]
* rpsM (G7Y29_01745): 30S ribosomal protein S13 [K02952]
* rpsN (G7Y29_03195): 30S ribosomal protein S14 [K02954]
* rpsO (G7Y29_06635): 30S ribosomal protein S15 [K02956]
* rpsP (G7Y29_06905): 30S ribosomal protein S16 [K02959]
* rpsQ (G7Y29_01620): 30S ribosomal protein S17 [K02961]
* G7Y29_03190: 30S ribosomal protein S18 [K02963]
* rpsS (G7Y29_01595): 30S ribosomal protein S19 [K02965]
* rpsT (G7Y29_08150): 30S ribosomal protein S20 [K02968]
* rplA (G7Y29_01445): 50S ribosomal protein L1 [K02863]
* rplB (G7Y29_01590): 50S ribosomal protein L2 [K02886]
* rplC (G7Y29_01575): 50S ribosomal protein L3 [K02906]
* rplD (G7Y29_01580): 50S ribosomal protein L4 [K02926]
* rplE (G7Y29_01655): 50S ribosomal protein L5 [K02931]
* rplF (G7Y29_01690): 50S ribosomal protein L6 [K02933]
* rplL (G7Y29_01485): 50S ribosomal protein L7/L12 [K02935]
* rplI (G7Y29_10315): 50S ribosomal protein L9 [K02939]
* rplJ (G7Y29_01480): 50S ribosomal protein L10 [K02864]
* rplK (G7Y29_01440): 50S ribosomal protein L11 [K02867]
* rplM (G7Y29_01825): 50S ribosomal protein L13 [K02871]
* rplN (G7Y29_01645): 50S ribosomal protein L14 [K02874]
* rplO (G7Y29_01710): 50S ribosomal protein L15 [K02876]
* rplP (G7Y29_01610): 50S ribosomal protein L16 [K02878]
* rplQ (G7Y29_01765): 50S ribosomal protein L17 [K02879]
* rplR (G7Y29_01695): 50S ribosomal protein L18 [K02881]
* rplS (G7Y29_06885): 50S ribosomal protein L19 [K02884]
* rplT (G7Y29_05035): 50S ribosomal protein L20 [K02887]
* rplU (G7Y29_08230): 50S ribosomal protein L21 [K02888]
* rplV (G7Y29_01600): 50S ribosomal protein L22 [K02890]
* rplW (G7Y29_01585): 50S ribosomal protein L23 [K02892]
* rplX (G7Y29_01650): 50S ribosomal protein L24 [K02895]
* G7Y29_03520: 50S ribosomal protein L25/general stress protein Ctc [K02897]
* rpmA (G7Y29_08225): 50S ribosomal protein L27 [K02899]
* rpmB (G7Y29_03205): 50S ribosomal protein L28 [K02902]
* G7Y29_01615: 50S ribosomal protein L29 [K02904]
* rpmD (G7Y29_01705): 50S ribosomal protein L30 [K02907]
* G7Y29_03220: type B 50S ribosomal protein L31 [K02909]
* rpmF (G7Y29_03225): 50S ribosomal protein L32 [K02911]
* rpmG (G7Y29_03200): 50S ribosomal protein L33 [K02913]
* rpmH (G7Y29_10665): 50S ribosomal protein L34 [K02914]
* rpmI (G7Y29_05030): 50S ribosomal protein L35 [K02916]
* rpmJ (G7Y29_08710): 50S ribosomal protein L36 [K02919]
* G7Y29_10245: 16S ribosomal RNA [K01977]
* G7Y29_08785: 16S ribosomal RNA [K01977]
* G7Y29_02880: 16S ribosomal RNA [K01977]
* G7Y29_05105: 16S ribosomal RNA [K01977]
* G7Y29_10240: 23S ribosomal RNA [K01980]
* G7Y29_08780: 23S ribosomal RNA [K01980]
* G7Y29_05110: 23S ribosomal RNA [K01980]
* G7Y29_02885: 23S ribosomal RNA [K01980]
* rrf (G7Y29_10235): 5S ribosomal RNA [K01985]
* rrf (G7Y29_08775): 5S ribosomal RNA [K01985]
* rrf (G7Y29_05115): 5S ribosomal RNA [K01985]
* rrf (G7Y29_02890): 5S ribosomal RNA [K01985]
